A KEGG organism pathway
Organism: Epilithonimonas zeae (Prokaryotes > Bacteria > Bacteroidota > Epilithonimonas)
Projected from a reference pathway through KEGG orthologs, so not all of it need apply to this organism.

Reaction sequence 1 (genes listed for only part of it):
(1) Acetyl-CoA + Oxaloacetate <=> Citrate. Citrate + CoA <=> Acetyl-CoA + H2O + Oxaloacetate (R00351, EC 2.3.3.1). Catalysed by citrate synthase: KI430_11615.
(2) Citrate <=> cis-Aconitate. Citrate <=> cis-Aconitate + H2O (R01325, EC 4.2.1.3). Catalysed by aconitate hydratase 2 / 2-methylisocitrate dehydratase: KI430_10825; aconitate hydratase A / 2-methylisocitrate dehydratase: KI430_10830.
(3) cis-Aconitate <=> Isocitrate. Isocitrate <=> cis-Aconitate + H2O (R01900, EC 4.2.1.3). Catalysed by aconitate hydratase 2 / 2-methylisocitrate dehydratase: KI430_10825; aconitate hydratase A / 2-methylisocitrate dehydratase: KI430_10830.
(4) Isocitrate => Glyoxylate. Reaction R00479. No gene is listed for this step.
(5) Acetyl-CoA + Glyoxylate => (S)-Malate. Reaction R00472 or R00473 then R10612. No gene is listed for this step.
(6) (S)-Malate <=> Oxaloacetate. (S)-Malate + NAD+ <=> Oxaloacetate + NADH + H+ (R00342, EC 1.1.1.37). Catalysed by malate dehydrogenase: KI430_07330.

Reaction sequence 2 (genes listed for only part of it):
(1) Propanoyl-CoA => (S)-Methylmalonyl-CoA. Reaction R01859. No gene is listed for this step.
(2) (S)-Methylmalonyl-CoA => (R)-Methylmalonyl-CoA. (R)-Methylmalonyl-CoA <=> (S)-Methylmalonyl-CoA (R02765, EC 5.1.99.1). Catalysed by methylmalonyl-CoA/ethylmalonyl-CoA epimerase: mce (KI430_03275).
(3) (R)-Methylmalonyl-CoA <=> Succinyl-CoA (R00833, EC 5.4.99.2). Catalysed by methylmalonyl-CoA mutase: KI430_03920, scpA (KI430_13320).

Further reactions:
* Acetyl-CoA => Acetoacetyl-CoA. 2 Acetyl-CoA <=> CoA + Acetoacetyl-CoA (R00238, EC 2.3.1.9). Catalysed by acetyl-CoA C-acetyltransferase: KI430_06535.
* (2S)-Ethylmalonyl-CoA <=> (2R)-Ethylmalonyl-CoA (R09979, EC 5.1.99.1). Catalysed by methylmalonyl-CoA/ethylmalonyl-CoA epimerase: mce.
* 2-Phosphoglycolate => Glycolate. 2-Phosphoglycolate + H2O <=> Glycolate + Orthophosphate (R01334, EC 3.1.3.18). Catalysed by phosphoglycolate phosphatase: KI430_11680.
* Hydrogen peroxide => Oxygen. 2 Hydrogen peroxide <=> Oxygen + 2 H2O (R00009, EC 1.11.1.6). Catalysed by catalase: KI430_02885, KI430_11550.
* Glycine => L-Serine. 5,10-Methylenetetrahydrofolate + Glycine + H2O <=> Tetrahydrofolate + L-Serine (R00945, EC 2.1.2.1). Catalysed by glycine hydroxymethyltransferase: KI430_10440.
* Hydroxypyruvate => D-Glycerate. D-Glycerate + NAD+ <=> Hydroxypyruvate + NADH + H+ (R01388, EC 1.1.1.26). Catalysed by glyoxylate reductase: KI430_06730.
* Glycine => Ammonia. Glycine + Tetrahydrofolate + NAD+ <=> 5,10-Methylenetetrahydrofolate + Ammonia + CO2 + NADH + H+ (R01221, EC 1.4.1.27). Catalysed by glycine cleavage system P protein (glycine dehydrogenase): gcvP (KI430_05415); dihydrolipoyl dehydrogenase: lpdA (KI430_02470), lpdA (KI430_04860), lpdA (KI430_07885); glycine cleavage system T protein (aminomethyltransferase): gcvT (KI430_06100); glycine cleavage system H protein: gcvH (KI430_09985).
* Oxalate => Formate. Oxalate <=> Formate + CO2 (R00522, EC 4.1.1.2). Catalysed by oxalate decarboxylase: KI430_02280.
* Glycolate <=> Glyoxylate. Glycolate + NAD+ <=> Glyoxylate + NADH + H+ (R00717, EC 1.1.1.26). Catalysed by glyoxylate reductase: KI430_06730.
* L-Glutamate => L-Glutamine. ATP + L-Glutamate + Ammonia <=> ADP + Orthophosphate + L-Glutamine (R00253, EC 6.3.1.2). Catalysed by glutamine synthetase: KI430_13610.
* Acetate => Acetyl-CoA. ATP + Acetate + CoA <=> AMP + Diphosphate + Acetyl-CoA (R00235, EC 6.2.1.1). Catalysed by acetyl-CoA synthetase: acs (KI430_17720).
* 4-Hydroxy-2-oxoglutarate <=> Pyruvate + Glyoxylate (R00470, EC 4.1.3.42). Catalysed by 2-dehydro-3-deoxyphosphogluconate aldolase / (4S)-4-hydroxy-2-oxoglutarate aldolase: KI430_00160, KI430_01225.
* N-Formylderivatives => Formate. 10-Formyltetrahydrofolate + H2O <=> Formate + Tetrahydrofolate (R00944, EC 3.5.1.10). Catalysed by formyltetrahydrofolate deformylase: purU (KI430_03590).

Compounds on the reference map, across all species:
Oxygen; CO2; Ammonia; Pyruvate; Acetyl-CoA; L-Glutamate; 2-Oxoglutarate; Hydrogen peroxide; Acetate; Oxaloacetate; Glycine; Succinate; Glyoxylate; Formate; L-Glutamine; L-Serine; Succinyl-CoA; Propanoyl-CoA; Glycerone phosphate; Butanoyl-CoA; (S)-Malate; Citrate; Glycolate; Hydroxypyruvate; 3-Phospho-D-glycerate; Oxalate; D-Glycerate; Glycolaldehyde; Isocitrate; Oxalyl-CoA; Acetoacetyl-CoA; cis-Aconitate; meso-Tartaric acid; 2-Phospho-D-glycerate; (S)-Methylmalonyl-CoA; Formyl-CoA; Crotonoyl-CoA; Pentanoyl-CoA; (R,R)-Tartaric acid; Dihydroxyfumarate; 2-Phosphoglycolate; 4-Hydroxy-2-oxoglutarate; 2-Hydroxy-3-oxopropanoate; D-Ribulose 1,5-bisphosphate; (R)-Methylmalonyl-CoA; Ethylene glycol; Mesaconate; 3-Ethylmalate; 3-Oxalomalate; 3-Propylmalate; Formyl phosphate; 2-Hydroxy-3-oxoadipate; 2-Hydroxy-3-oxosuccinate; trans-2,3-Epoxysuccinate; (R)-3-Hydroxybutanoyl-CoA; L-threo-3-Methylaspartate; L-Malyl-CoA; L-erythro-3-Methylmalyl-CoA; 2-Methylfumaryl-CoA; N-Formylderivatives; (2S)-Ethylmalonyl-CoA; (2S)-Methylsuccinyl-CoA; (2R)-Ethylmalonyl-CoA; D-Ribulose 1-phosphate

Name of this pathway: Glyoxylate and dicarboxylate metabolism - Epilithonimonas zeae
KEGG pathway eze00630
Class: Metabolism > Carbohydrate metabolism

Modules complete in this genome:
* Glycine cleavage system (M00621)

Related pathways:
* Glycolysis / Gluconeogenesis; Citrate cycle (TCA cycle); Pentose phosphate pathway; Ascorbate and aldarate metabolism; Fatty acid degradation; Purine metabolism; Alanine, aspartate and glutamate metabolism; Glycine, serine and threonine metabolism; Pyruvate metabolism; Carbon fixation by Calvin cycle; Vitamin B6 metabolism; Nitrogen metabolism
